Pyridoxine 5'-phosphate biosynthesis in Jannaschia seosinensis

Class: Cofactor biosynthesis. Proteins placed by automatic annotation (unreviewed entries).

Sub-pathway: pyridoxine 5'-phosphate from D-erythrose 4-phosphate
Step 4 of 5: 4-hydroxythreonine-4-phosphate dehydrogenase (EC 1.1.1.262). Genes: pdxA1 (JSE7799_02364, A0A0M7BA19)
  4-(phosphooxy)-L-threonine + NAD(+) = 3-amino-2-oxopropyl phosphate + CO2 + NADH [RHEA:32275]
Step 5 of 5: pyridoxine 5'-phosphate synthase (EC 2.6.99.2). Genes: pdxJ (JSE7799_01939, A0A0M7BD65)
  3-amino-2-oxopropyl phosphate + 1-deoxy-D-xylulose 5-phosphate = pyridoxine 5'-phosphate + phosphate + 2 H2O + H(+) [RHEA:15265]
